A KEGG organism pathway
Organism: Lagenorhynchus albirostris (white-beaked dolphin) (Eukaryotes > Animals > Mammals > Artiodactyla)
Genes are placed on KEGG's reference pathway by orthology. The organism may not use every step.

Genes
* 132508028: LOW QUALITY PROTEIN: heat shock cognate 71 kDa protein-like [K03283]
* HSPA6 (132511370): (RefSeq) LOW QUALITY PROTEIN: heat shock 70 kDa protein 6 [K03283]
* 132521738: LOW QUALITY PROTEIN: heat shock cognate 71 kDa protein-like [K03283]
* 132524651: LOW QUALITY PROTEIN: heat shock cognate 71 kDa protein-like [K03283]
* HSPA8 (132526393): (RefSeq) heat shock cognate 71 kDa protein [K03283]
* 132527469: heat shock 70 kDa protein 1B [K03283]
* 132527470: heat shock 70 kDa protein 1B [K03283]
* 132527472: heat shock 70 kDa protein 1-like [K03283]
* SNW1 (132507466): SNW domain-containing protein 1 [K06063]
* 132518205: SNW domain-containing protein 1 [K06063]
* PPIE (132514911): peptidyl-prolyl isomerase E (cyclophilin E) [K09564; EC 5.2.1.8]
* PPIH (132514878): peptidyl-prolyl isomerase H (cyclophilin H) [K09567; EC 5.2.1.8]
* PRPF19 (132525762): pre-mRNA-processing factor 19 [K10599; EC 2.3.2.27]
* SNRPB (132505842): small nuclear ribonucleoprotein B and B' [K11086]
* 132526556: small nuclear ribonucleoprotein D3 [K11088]
* SNRPD3 (132532261): small nuclear ribonucleoprotein D3 [K11088]
* SNRPA (132509094): U1 small nuclear ribonucleoprotein A [K11091]
* SNRPA1 (132524583): U2 small nuclear ribonucleoprotein A' [K11092]
* 132528018: U2 small nuclear ribonucleoprotein A' [K11092]
* SNRNP70 (132510327): U1 small nuclear ribonucleoprotein 70kDa [K11093]
* SNRPB2 (132504867): U2 small nuclear ribonucleoprotein B'' [K11094]
* SNRPC (132528117): U1 small nuclear ribonucleoprotein C [K11095]
* 132507112: small nuclear ribonucleoprotein D2 [K11096]
* SNRPD2 (132509568): small nuclear ribonucleoprotein D2 [K11096]
* SNRPE (132508770): small nuclear ribonucleoprotein E [K11097]
* SNRPF (132508090): small nuclear ribonucleoprotein F [K11098]
* SART1 (132525617): U4/U6.U5 tri-snRNP-associated protein 1 [K11984]
* LSM2 (132527924): U6 snRNA-associated Sm-like protein LSm2 [K12621]
* 132511314: U6 snRNA-associated Sm-like protein LSm3 [K12622]
* LSM3 (132526754): U6 snRNA-associated Sm-like protein LSm3 [K12622]
* LSM4 (132517484): U6 snRNA-associated Sm-like protein LSm4 [K12623]
* 132525309: U6 snRNA-associated Sm-like protein LSm4 [K12623]
* LSM5 (132524193): U6 snRNA-associated Sm-like protein LSm5 [K12624]
* 132526464: U6 snRNA-associated Sm-like protein LSm5 [K12624]
* LSM6 (132519697): U6 snRNA-associated Sm-like protein LSm6 [K12625]
* LSM7 (132517812): U6 snRNA-associated Sm-like protein LSm7 [K12626]
* LSM8 (132524613): U6 snRNA-associated Sm-like protein LSm8 [K12627]
* PRPF4 (132523420): U4/U6 small nuclear ribonucleoprotein PRP4 [K12662]
* PPIL1 (132527294): peptidyl-prolyl cis-trans isomerase-like 1 [K12733; EC 5.2.1.8]
* 132515471: heterogeneous nuclear ribonucleoprotein A1-like [K12741]
* 132519426: LOW QUALITY PROTEIN: heterogeneous nuclear ribonucleoprotein A1-like [K12741]
* 132522933: LOW QUALITY PROTEIN: heterogeneous nuclear ribonucleoprotein A1-like [K12741]
* 132525093: heterogeneous nuclear ribonucleoprotein A1-like [K12741]
* DDX46 (132517072): ATP-dependent RNA helicase DDX46/PRP5 [K12811; EC 5.6.2.7]
* DDX39B (132527495): ATP-dependent RNA helicase UAP56/SUB2 [K12812; EC 5.6.2.7]
* DHX16 (132527527): pre-mRNA-splicing factor ATP-dependent RNA helicase DHX16 [K12813; EC 5.6.2.6]
* DHX38 (132509446): pre-mRNA-splicing factor ATP-dependent RNA helicase DHX38/PRP16 [K12815; EC 5.6.2.6]
* CDC40 (132530303): pre-mRNA-processing factor 17 [K12816]
* PRPF18 (132527108): pre-mRNA-splicing factor 18 [K12817]
* DHX8 (132512028): ATP-dependent RNA helicase DHX8/PRP22 [K12818; EC 5.6.2.6]
* SLU7 (132517270): pre-mRNA-processing factor SLU7 [K12819]
* DHX15 (132519923): pre-mRNA-splicing factor ATP-dependent RNA helicase DHX15/PRP43 [K12820; EC 5.6.2.6]
* PRPF40A (132522374): pre-mRNA-processing factor 40 [K12821]
* PRPF40B (132529595): pre-mRNA-processing factor 40 [K12821]
* RBM25 (132514720): RNA-binding protein 25 [K12822]
* DDX5 (132511646): ATP-dependent RNA helicase DDX5/DBP2 [K12823; EC 5.6.2.7]
* 132516198: ATP-dependent RNA helicase DDX5/DBP2 [K12823; EC 5.6.2.7]
* TCERG1 (132517185): transcription elongation regulator 1 [K12824]
* SF3A1 (132503900): splicing factor 3A subunit 1 [K12825]
* SF3A2 (132517809): splicing factor 3A subunit 2 [K12826]
* SF3B1 (132522197): splicing factor 3B subunit 1 [K12828]
* SF3B2 (132525612): splicing factor 3B subunit 2 [K12829]
* SF3B3 (132510468): splicing factor 3B subunit 3 [K12830]
* SF3B4 (132514413): splicing factor 3B subunit 4 [K12831]
* SF3B5 (132530355): splicing factor 3B subunit 5 [K12832]
* SF3B6 (132531731): pre-mRNA branch site protein p14 [K12833]
* 132519261: PHD finger-like domain-containing protein 5A [K12834]
* PHF5A (132528666): PHD finger-like domain-containing protein 5A [K12834]
* DDX42 (132510650): ATP-dependent RNA helicase DDX42 [K12835; EC 5.6.2.7]
* U2AF1L4 (132509965): splicing factor U2AF 35 kDa subunit [K12836]
* U2AF1 (132521363): splicing factor U2AF 35 kDa subunit [K12836]
* U2AF2 (132509319): splicing factor U2AF 65 kDa subunit [K12837]
* PUF60 (132508320): poly(U)-binding-splicing factor PUF60 [K12838]
* SMNDC1 (132506699): survival of motor neuron-related-splicing factor 30 [K12839]
* RBM17 (132526020): splicing factor 45 [K12840]
* CHERP (132517429): calcium homeostasis endoplasmic reticulum protein [K12841]
* U2SURP (132520884): U2-associated protein SR140 [K12842]
* PRPF3 (132514400): U4/U6 small nuclear ribonucleoprotein PRP3 [K12843]
* PRPF31 (132509786): U4/U6 small nuclear ribonucleoprotein PRP31 [K12844]
* 132527976: U4/U6 small nuclear ribonucleoprotein SNU13 [K12845]
* SNU13 (132529769): U4/U6 small nuclear ribonucleoprotein SNU13 [K12845]
* SNRNP27 (132531158): U4/U6.U5 tri-snRNP-associated protein 3 [K12846]
* USP39 (132531507): U4/U6.U5 tri-snRNP-associated protein 2 [K12847]
* ZMAT2 (132517139): U4/U6.U5 tri-snRNP component SNU23 [K12848]
* PRPF38A (132514779): pre-mRNA-splicing factor 38A [K12849]
* PRPF38B (132514569): pre-mRNA-splicing factor 38B [K12850]
* EFTUD2 (132512015): 116 kDa U5 small nuclear ribonucleoprotein component [K12852]
* SNRNP200 (132531054): pre-mRNA-splicing helicase BRR2 [K12854; EC 5.6.2.6]
* PRPF6 (132506189): pre-mRNA-processing factor 6 [K12855]
* PRPF8 (132510815): pre-mRNA-processing factor 8 [K12856]
* SNRNP40 (132515017): Prp8 binding protein [K12857]
* DDX23 (132529620): ATP-dependent RNA helicase DDX23/PRP28 [K12858; EC 5.6.2.7]
* TXNL4A (132504493): U5 snRNP protein, DIM1 family [K12859]
* CDC5L (132527391): pre-mRNA-splicing factor CDC5/CEF1 [K12860]
* BCAS2 (132516016): pre-mRNA-splicing factor SPF27 [K12861]
* 132519758: pre-mRNA-splicing factor SPF27 [K12861]
* PLRG1 (132519227): pleiotropic regulator 1 [K12862]
* 132508026: protein CWC15 [K12863]
* CWC15 (132525351): protein CWC15 [K12863]
* CTNNBL1 (132505126): beta-catenin-like protein 1 [K12864]
* PQBP1 (132513648): polyglutamine-binding protein 1 [K12865]
* WBP11 (132529813): (RefSeq) WW domain-binding protein 11 [K12866]
* 132530679: WW domain-binding protein 11 [K12866]
* XAB2 (132517692): pre-mRNA-splicing factor SYF1 [K12867]
* SYF2 (132515103): pre-mRNA-splicing factor SYF2 [K12868]
* CRNKL1 (132506070): crooked neck [K12869]
* ISY1 (132526738): pre-mRNA-splicing factor ISY1 [K12870]
* CCDC12 (132527073): coiled-coil domain-containing protein 12 [K12871]
* RBM22 (132517221): pre-mRNA-splicing factor RBM22/SLT11 [K12872]
* BUD31 (132506127): bud site selection protein 31 [K12873]
* AQR (132518858): intron-binding protein aquarius [K12874]
* RBM8A (132514436): RNA-binding protein 8A [K12876]
* MAGOH (132514770): protein mago nashi [K12877]
* MAGOHB (132529866): protein mago nashi [K12877]
* THOC1 (132504304): THO complex subunit 1 [K12878]
* THOC2 (132513238): THO complex subunit 2 [K12879]
* THOC3 (132518604): THO complex subunit 3 [K12880]
* ALYREF (132511141): THO complex subunit 4 [K12881]
* 132504127: nuclear cap-binding protein subunit 1 [K12882]
* NCBP1 (132523504): nuclear cap-binding protein subunit 1 [K12882]
* NCBP2L (132513672): nuclear cap-binding protein subunit 2 [K12883]
* 132517906: nuclear cap-binding protein subunit 2 [K12883]
* NCBP2 (132521110): nuclear cap-binding protein subunit 2 [K12883]
* HNRNPC (132518383): heterogeneous nuclear ribonucleoprotein C1/C2 [K12884]
* RBMX (132513024): heterogeneous nuclear ribonucleoprotein G [K12885]
* 132508125: heterogeneous nuclear ribonucleoprotein M [K12887]
* HNRNPM (132517663): heterogeneous nuclear ribonucleoprotein M [K12887]
* HNRNPU (132508362): heterogeneous nuclear ribonucleoprotein U [K12888]
* SRSF1 (132510822): serine/arginine-rich splicing factor 1 [K12890]
* SRSF2 (132511610): serine/arginine-rich splicing factor 2/8 [K12891]
* 132513314: serine/arginine-rich splicing factor 3 [K12892]
* SRSF3 (132527290): serine/arginine-rich splicing factor 3 [K12892]
* SRSF6 (132505191): serine/arginine-rich splicing factor 4/5/6 [K12893]
* SRSF5 (132514859): serine/arginine-rich splicing factor 4/5/6 [K12893]
* SRSF4 (132515026): serine/arginine-rich splicing factor 4/5/6 [K12893]
* 132521266: serine/arginine-rich splicing factor 4/5/6 [K12893]
* SRSF7 (132531378): serine/arginine-rich splicing factor 7 [K12896]
* 132508582: transformer-2 protein homolog alpha-like [K12897]
* TRA2B (132521062): (RefSeq) transformer-2 protein homolog beta isoform X1 [K12897]
* TRA2A (132524773): (RefSeq) transformer-2 protein homolog alpha isoform X1 [K12897]
* SRSF10 (132515117): (RefSeq) serine/arginine-rich splicing factor 10 isoform X1 [K12900]
* EIF4A3 (132512089): ATP-dependent RNA helicase [K13025; EC 5.6.2.7]
* SF1 (132525676): splicing factor 1 [K13095]
* FUS (132505090): RNA-binding protein FUS [K13098]
* GPKOW (132514117): G patch domain and KOW motifs-containing protein [K13101]
* 132522823: G patch domain and KOW motifs-containing protein [K13101]
* BUD13 (132526324): pre-mRNA-splicing factor CWC26 [K13106]
* 132504216: RNA-binding motif protein, X-linked 2 [K13107]
* RBMX2 (132512953): RNA-binding motif protein, X-linked 2 [K13107]
* SNIP1 (132516274): smad nuclear-interacting protein 1 [K13108]
* THOC5 (132504561): THO complex subunit 5 [K13174]
* 132514633: THO complex subunit 5 [K13174]
* THOC6 (132506511): THO complex subunit 6 [K13175]
* 132504813: U2 spliceosomal RNA [K14277]
* 132512381: U2 spliceosomal RNA [K14277]
* 132528310: U2 spliceosomal RNA [K14277]
* 132510534: U5 spliceosomal RNA [K14279]
* 132512396: U5 spliceosomal RNA [K14279]
* 132516632: U5 spliceosomal RNA [K14279]
* 132516637: U5 spliceosomal RNA [K14279]
* 132518965: U5 spliceosomal RNA [K14279]
* 132520137: U5 spliceosomal RNA [K14279]
* 132520138: U5 spliceosomal RNA [K14279]
* 132521434: U5 spliceosomal RNA [K14279]
* CASC3 (132511781): protein CASC3 [K14323]
* SRSF9 (132504262): serine/arginine-rich splicing factor 9 [K21123]
* CWC25 (132511389): pre-mRNA-splicing factor CWC25 [K28450]
* YJU2 (132517746): splicing factor YJU2 [K28527]

The pathway described above: Spliceosome - Lagenorhynchus albirostris (white-beaked dolphin)
KEGG pathway lalb03040
Class: Genetic Information Processing > Transcription

After transcription, eukaryotic mRNA precursors contain protein-coding exons and noncoding introns. In the following splicing, introns are excised and exons are joined by a macromolecular complex, the spliceosome. The standard spliceosome is made up of five small nuclear ribonucleoproteins (snRNPs), U1, U2, U4, U5, and U6 snRNPs, and several spliceosome-associated proteins (SAPs). Spliceosomes are not a simple stable complex, but a dynamic family of particles that assemble on the mRNA precursor and help fold it into a conformation that allows transesterification to proceed. Various spliceosome forms (e.g. A-, B- and C-complexes) have been identified.
